Pathway: Arginine and proline metabolism - Leifsonia xyli subsp. xyli CTCB07
KEGG pathway lxx00330
Organism: Leifsonia xyli subsp. xyli CTCB07 (Prokaryotes > Bacteria > Actinomycetota > Leifsonia)
Projected from a reference pathway through KEGG orthologs, so not all of it need apply to this organism.
Class: Metabolism > Amino acid metabolism

## Proline biosynthesis, glutamate => proline (module M00015, complete in this genome)
1) L-Glutamate => L-Glutamyl 5-phosphate. ATP + L-Glutamate <=> ADP + L-Glutamyl 5-phosphate (R00239, EC 2.7.2.11). Catalysed by glutamate 5-kinase: proB (Lxx08070).
2) L-Glutamyl 5-phosphate => L-Glutamate 5-semialdehyde. L-Glutamate 5-semialdehyde + Orthophosphate + NADP+ <=> L-Glutamyl 5-phosphate + NADPH + H+ (R03313, EC 1.2.1.41). Catalysed by glutamate-5-semialdehyde dehydrogenase: proA (Lxx08080).
3) L-Glutamate 5-semialdehyde <=> (S)-1-Pyrroline-5-carboxylate. L-Glutamate 5-semialdehyde <=> (S)-1-Pyrroline-5-carboxylate + H2O (R03314). Non-enzymatic.
4) (S)-1-Pyrroline-5-carboxylate <=> L-Proline. L-Proline + NADP+ <=> (S)-1-Pyrroline-5-carboxylate + NADPH + H+ (R01251, EC 1.5.1.2). Catalysed by pyrroline-5-carboxylate reductase: proC (Lxx01720).

## Proline degradation, proline => glutamate (module M00970, complete in this genome)
1) L-Proline => (S)-1-Pyrroline-5-carboxylate. L-Proline + Quinone <=> (S)-1-Pyrroline-5-carboxylate + Hydroquinone (R01253, EC 1.5.5.2). Catalysed by RHH-type transcriptional regulator, proline utilization regulon repressor / proline dehydrogenase / delta 1-pyrroline-5-carboxylate dehydrogenase: poaA (Lxx02530).
2) (S)-1-Pyrroline-5-carboxylate <=> L-Glutamate 5-semialdehyde. L-Glutamate 5-semialdehyde <=> (S)-1-Pyrroline-5-carboxylate + H2O (R03314). Non-enzymatic.
3) L-Glutamate 5-semialdehyde => L-Glutamate. L-Glutamate 5-semialdehyde + NADP+ + H2O <=> L-Glutamate + NADPH + H+ (R13148, EC 1.2.1.88). Catalysed by RHH-type transcriptional regulator, proline utilization regulon repressor / proline dehydrogenase / delta 1-pyrroline-5-carboxylate dehydrogenase: poaA.

## Further reactions
  (S)-1-Pyrroline-5-carboxylate <=> L-Proline. L-Proline + NAD+ <=> (S)-1-Pyrroline-5-carboxylate + NADH + H+ (R01248, EC 1.5.1.2). Catalysed by pyrroline-5-carboxylate reductase: proC.
  L-Arginine => L-Ornithine. L-Arginine + H2O <=> L-Ornithine + Urea (R00551, EC 3.5.3.1). Catalysed by arginase: arg1 (Lxx06520).
  4-Guanidinobutanamide => 4-Guanidinobutanoate. 4-Guanidinobutanamide + H2O <=> 4-Guanidinobutanoate + Ammonia (R03180, EC 3.5.1.4). Catalysed by amidase: Lxx21950.
  Agmatine => N-Carbamoylputrescine. Agmatine + H2O <=> N-Carbamoylputrescine + Ammonia (R01416, EC 3.5.3.12). Catalysed by agmatine deiminase: Lxx21960.
  Putrescine => N-Acetylputrescine. Acetyl-CoA + Putrescine <=> CoA + N-Acetylputrescine (R01154, EC 2.3.1.57). Catalysed by diamine N-acetyltransferase: speG (Lxx19500).
  L-Glutamate 5-semialdehyde => L-Glutamate. L-Glutamate 5-semialdehyde + NAD+ + H2O <=> L-Glutamate + NADH + H+ (R00245, EC 1.2.1.88). Catalysed by RHH-type transcriptional regulator, proline utilization regulon repressor / proline dehydrogenase / delta 1-pyrroline-5-carboxylate dehydrogenase: poaA.
  (S)-1-Pyrroline-5-carboxylate => L-Glutamate. (S)-1-Pyrroline-5-carboxylate + NAD+ + 2 H2O <=> L-Glutamate + NADH + H+ (R00707, EC 1.2.1.88). Catalysed by RHH-type transcriptional regulator, proline utilization regulon repressor / proline dehydrogenase / delta 1-pyrroline-5-carboxylate dehydrogenase: poaA.
  L-1-Pyrroline-3-hydroxy-5-carboxylate => Hydroxyproline. Hydroxyproline + NAD+ <=> L-1-Pyrroline-3-hydroxy-5-carboxylate + NADH + H+ (R03291, EC 1.5.1.2). Catalysed by pyrroline-5-carboxylate reductase: proC.
  L-1-Pyrroline-3-hydroxy-5-carboxylate => Hydroxyproline. Hydroxyproline + NADP+ <=> L-1-Pyrroline-3-hydroxy-5-carboxylate + NADPH + H+ (R03293, EC 1.5.1.2). Catalysed by pyrroline-5-carboxylate reductase: proC.
  L-4-Hydroxyglutamate semialdehyde => L-erythro-4-Hydroxyglutamate. L-erythro-4-Hydroxyglutamate + NADH + H+ <=> L-4-Hydroxyglutamate semialdehyde + NAD+ + H2O (R05051, EC 1.2.1.88). Catalysed by RHH-type transcriptional regulator, proline utilization regulon repressor / proline dehydrogenase / delta 1-pyrroline-5-carboxylate dehydrogenase: poaA.
  L-1-Pyrroline-3-hydroxy-5-carboxylate => L-erythro-4-Hydroxyglutamate. L-1-Pyrroline-3-hydroxy-5-carboxylate + NAD+ + 2 H2O <=> L-erythro-4-Hydroxyglutamate + NADH + H+ (R04444, EC 1.2.1.88). Catalysed by RHH-type transcriptional regulator, proline utilization regulon repressor / proline dehydrogenase / delta 1-pyrroline-5-carboxylate dehydrogenase: poaA.
  L-1-Pyrroline-3-hydroxy-5-carboxylate => L-erythro-4-Hydroxyglutamate. L-1-Pyrroline-3-hydroxy-5-carboxylate + NADP+ + 2 H2O <=> L-erythro-4-Hydroxyglutamate + NADPH + H+ (R04445, EC 1.2.1.88). Catalysed by RHH-type transcriptional regulator, proline utilization regulon repressor / proline dehydrogenase / delta 1-pyrroline-5-carboxylate dehydrogenase: poaA.
  Peptide => L-Proline. Peptide + H2O <=> L-Proline + Peptide (R00135, EC 3.4.11.5). Catalysed by proline iminopeptidase: pip (Lxx21800).

## Modules complete in this genome
  Proline biosynthesis, glutamate => proline (M00015)
  Proline degradation, proline => glutamate (M00970)
